Porphyrin and chlorophyll metabolism in Corynebacterium lowii
Subsystem of 1544413.3 (emmamglass/ProbioticsAndWomensHealth), a genome-scale metabolic model of Corynebacterium lowii. It holds 24 reactions and 29 genes.
The model file names no subsystems; reactions are grouped by the subsystem or pathway that their identifiers have in BiGG, VMH, KEGG or MetaCyc, so a group may be only a fragment of its pathway.
Gene identifiers with a prefix, such as pth:PTH_0951, appear to be sequence matches in KEGG and can belong to other species.

reaction | equation | compartment | EC | gene rule | PMID
S-Adenosyl-L-Methionine:Cobalt-Precorrin-5B (C1)-Methyltransferase | S-Adenosyl-L-methionine + Cobalt-precorrin 5B ⇌ S-Adenosyl-homocysteine + Cobalt-precorrin 6 + H+ | cytosol | 2.1.1.195 | pth:PTH_0951 or fpra:CG447_11805 or fpr:FP2_02770 | -
Uroporphyrinogen Methyltransferase | 2 S-Adenosyl-L-methionine + UroporphyrinogenIII ⇌ Precorrin 2 + 2 S-Adenosyl-homocysteine + H+ | cytosol | 2.1.1.107 | chn:A605_02050 or crd:CRES_1241 | -
Precorrin 5 <=> Precorrin 6X | Precorrin 5 + H2O + S-Adenosyl-L-methionine ⇌ Precorrin 6A + S-Adenosyl-homocysteine + Acetate + 2 H+ | cytosol | 2.1.1.152 | mbry:B1812_16085 | -
precorrin-6Y:NADP+ oxidoreductase | Precorrin 6B + NADP ⇌ Precorrin 6A + NADPH + H+ | cytosol | 1.3.1.54 | cfk:CFRA_05890 | -
precorrin-6A reductase | NADPH + 2 H+ + Cobalt-precorrin 6 ⇌ Cobalt-precorrin 6B + NADP | cytosol | 1.3.1.54 | cfk:CFRA_05890 | -
CobT | Dimethylbenzimidazole + Nicotinate ribonucleotide ⇌ Niacin + alpha-Ribazole 5'-phosphate + H+ | cytosol | 2.4.2.21 | bpl:BURPS1106A_1037 or bpsa:BBU_1201 or cdo:CDOO_09630 | -
alpha-ribazole 5-phosphate phosphatase | H2O + alpha-Ribazole 5'-phosphate → alpha-Ribazole + Phosphate | cytosol | 3.1.3.73 | aer:AERYTH_11120 or chn:A605_09970 | -
(S)-4-Amino-5-oxopentanoate 4,5-aminomutase | L-Glutamate1-semialdehyde ⇌ 5-Aminolevulinate | cytosol | 5.4.3.8 | chn:A605_02110 | -
5-Aminolevulinate hydro-lyase(adding 5-aminolevulinate and | 2 5-Aminolevulinate → 2 H2O + H+ + Porphobilinogen | cytosol | 4.2.1.24 | cef:CE0453 | -
(4-[2-carboxyethyl]-3-[carboxymethyl]pyrrol-2-yl)methyltransferase (hydrolysing) | 4 Porphobilinogen + H2O → Hydroxymethylbilane + 4 NH3 | cytosol | 2.5.1.61, 4.3.1.8 | cax:CATYP_01635 | -
Hydroxymethylbilane hydro-lyase(cyclizing) | Hydroxymethylbilane ⇌ UroporphyrinogenIII + H2O | cytosol | 4.2.1.75 | chn:A605_02050 | -
Uroporphyrinogen Iii Decarboxylase | 4 H+ + UroporphyrinogenIII → CoproporphyrinogenIII + 4 CO2 | cytosol | 4.1.1.37 | cax:CATYP_01670 | -
Coproporphyrinogen-Iii:S-Adenosyl-L-Methionine Oxidoreductase(Decarboxylating) | 2 S-Adenosyl-L-methionine + CoproporphyrinogenIII ⇌ 2 CO2 + 2 L-Methionine + ProtoporphyrinogenIX + 2 5'-Deoxyadenosine | cytosol | 1.3.98.3, 1.3.99.22 | sti:Sthe_2394 | -
Protoporphyrinogen Oxidase (Ppox) | 3 O2 + 2 ProtoporphyrinogenIX ⇌ 2 Protoporphyrin + 6 H2O | cytosol | 1.3.3.4 | lxx:Lxx01060 or cted:CTEST_01685 | -
FCLT | Fe2+ + Protoporphyrin ⇌ Heme + 2 H+ | cytosol | 4.99.1.1 | amy:ADJ76_01665 or csp:WM42_0116 | -
Heme O Biosynthesis | H2O + Heme + Farnesyldiphosphate ⇌ hemeO + PPi + H+ | cytosol | 2.5.1.- | chn:A605_07625 | -
Magnesium-protoporphyrin IX chelatase | Mg + H2O + ATP + Protoporphyrin ⇌ Mg-protoporphyrin IX + ADP + Phosphate + 3 H+ | cytosol | 6.6.1.1 | rsb:RS694_09205 | -
Anaerobic Cobalt Chelatase | Co2+ + Sirohydrochlorin ⇌ Cobalt-precorrin 2 + 2 H+ | cytosol | 4.99.1.3 | ccjz:ccrud_12640 or kal:KALB_1452 | -
Ferroxidase, Iron Ii:Oxygen Oxidoreductase | O2 + 4 H+ + 4 Fe2+ ⇌ 4 fe3 + 2 H2O | cytosol | 1.16.3.1 | aef:GEV26_12440 | -
precorrin-8X methylmutase | Cobalt-precorrin 8 ⇌ Cobyrinate + H+ | cytosol | 5.4.1.2, 5.4.99.60 | gei:GEI7407_2575 | -
Precorrin 8X 11,12-methylmutase | Precorrin 8 + 3 H+ ⇌ Hydrogenobyrinate | cytosol | 5.4.1.2, 5.4.99.61 | gei:GEI7407_2575 | -
RXN-10642 | UroporphyrinogenI + 4 H+ → CoproporphyrinogenI + 4 CO2 | cytosol | 4.1.1.37 | cax:CATYP_01670 | -
Bilirubin:oxygen oxidoreductase | 2 Bilirubin + O2 → 2 Biliverdin + 2 H2O | cytosol | 1.3.3.5 | pue:FV140_01735 | -
adenosylcobyric acid synthase (glutamine-hydrolysing) | Adenosyl cobyrinate diamide + 4 H2O + 4 ATP + 4 L-Glutamine ⇌ Adenosylcobyric acid + 4 ADP + 4 Phosphate + 4 L-Glutamate + 4 H+ | cytosol | 6.3.5.10 | tfr:BR63_04705 | -